# Cationic antimicrobial peptide (CAMP) resistance - Dietzia sp. JS16-p6b
KEGG pathway diz01503
Organism: Dietzia sp. JS16-p6b (Prokaryotes > Bacteria > Actinomycetota > Dietzia)
Derived from the reference map by orthology, which does not show that the pathway is active here.
Class: Human Diseases > Drug resistance: antimicrobial

Cationic antimicrobial peptides (CAMPs) play an important role in host defense against microbial infection and are key components of the innate immune response. These are found among all classes of life ranging from prokaryotes to humans. In addition to the natural peptides, thousands of synthetic variants have been produced. CAMPs weaken the integrity of the bacterial inner and outer membranes and subsequently kill bacterial cells. On the other hand, bacteria have developed a number of mechanisms against CAMPs. These resistance mechanisms include decreased affinity to CAMPs by substitution of anionic cell surface constituents with cationic molecules; biosynthesis and crosslinking of cell envelope components; external trapping mechanisms that bind or neutralize the CAMPs by direct secretion of proteins, or the release of CAMPs binding molecules from the host cell surface; membrane efflux pumps; and production of peptidases.

Genes
CT688_17165: N-acetylmuramoyl-L-alanine amidase [K01448; EC 3.5.1.28]
CT688_00125: peptidylprolyl isomerase [K03767; EC 5.2.1.8]
CT688_16105: hypothetical protein [K14205; EC 2.3.2.3]
